XMP biosynthesis via de novo pathway in Streptomyces abyssalis

Class: Purine metabolism. Proteins placed by automatic annotation (unreviewed entries).

Sub-pathway: XMP from IMP
Step 1 of 1: IMP dehydrogenase (EC 1.1.1.205). Genes: guaB (AN215_22050, A0A1E7JFP7)
  IMP + NAD(+) + H2O = XMP + NADH + H(+) [RHEA:11708]
